Glyoxylate and dicarboxylate metabolism in Trichinella spiralis
Subsystem of Path2Models BMID000000140484, a genome-scale metabolic model of Trichinella spiralis. It holds 15 reactions and 16 genes.
The model assigns no subsystems; reactions are grouped by the KEGG pathway of their KEGG reaction, so a group may be only a fragment of its pathway. Arrows are two-way because the pipeline did not curate directions.

reaction | equation | compartment | EC | gene rule | PMID
MNXR30609_i: isocitrate hydro-lyase (cis-aconitate-forming) | H2O + cis-aconitate(3-) <=> isocitrate(3-) | intracellular | 4.2.1.3 | Tsp_00252 | -
MNXR443_i: citrate hydro-lyase (cis-aconitate-forming) | H2O + cis-aconitate(3-) <=> citrate | intracellular | 4.2.1.3, 4.2.1.4 | Tsp_00252 | -
MNXR1298_i: acetyl-CoA:oxaloacetate C-acetyltransferase (thioester-hydrolysing) | H2O + acetyl-CoA(4-) + oxaloacetate <=> H(+) + CoA + citrate | intracellular | 2.3.3.1, 2.3.3.3, 4.1.3.7 | Tsp_04483 or Tsp_01728 | -
MNXR341_i: Acetyl-CoA:acetyl-CoA C-acetyltransferase | CoA + acetoacetyl-CoA(4-) <=> 2 acetyl-CoA(4-) | intracellular | 2.3.1.16, 2.3.1.9 | Tsp_06165 | -
MNXR32767_i: L-Glutamate:ammonia ligase (ADP-forming) | H(+) + L-glutamine zwitterion + ADP + phosphate <=> NH4(+) + ATP + L-glutamate | intracellular | 6.3.1.2 | Tsp_04186 or Tsp_04399 | -
MNXR2758_i: glycine synthase | glycine + (6S)-5,6,7,8-tetrahydrofolate + NAD(+) <=> NADH(2-) + CO(2) + NH4(+) + (6R)-5,10-methylenetetrahydrofolate | intracellular | 1.4.4.2, 1.8.1.4, 2.1.2.10 | Tsp_06049 | -
MNXR2619_i: 5,10-Methylenetetrahydrofolate:glycine hydroxymethyltransferase | (6R)-5,10-methylenetetrahydrofolate + H2O + glycine <=> L-serine + (6S)-5,6,7,8-tetrahydrofolate | intracellular | 2.1.2.1 | Tsp_01004 or Tsp_07633 | -
MNXR3464_i: (S)-malate:NAD+ oxidoreductase | H(+) + NADH(2-) + oxaloacetate <=> NAD(+) + (S)-malate | intracellular | 1.1.1.299, 1.1.1.37, 1.1.1.38 | Tsp_08379 | -
MNXR2756_i: ATP:(R)-glycerate 3-phosphotransferase | H(+) + 3-phospho-D-glycerate + ADP <=> D-glycerate + ATP | intracellular | 2.7.1.31 | Tsp_07787 | -
MNXR3604_i: (R)-Methylmalonyl-CoA CoA-carbonylmutase | succinyl-CoA(5-) <=> (R)-methylmalonyl-CoA(5-) | intracellular | 5.4.99.2 | Tsp_06538 | -
MNXR3601_i: Methylmalonyl-CoA epimerase | (R)-methylmalonyl-CoA(5-) <=> (S)-methylmalonyl-CoA(5-) | intracellular | 5.1.99.1 | Tsp_10014 | -
MNXR4384_i: Propanoyl-CoA:carbon-dioxide ligase (ADP-forming) | H(+) + (S)-methylmalonyl-CoA(5-) + ADP + phosphate <=> ATP + bicarbonate + propionyl-CoA(4-) | intracellular | 6.4.1.3 | Tsp_04174 | -
MNXR2258_i: N-Formyl-L-kynurenine amidohydrolase | H(+) + L-kynurenine zwitterion + formate <=> N-formyl-L-kynurenine zwitterion + H2O | intracellular | 3.5.1.9 | Tsp_03170 | -
MNXR1045_i: hydrogen-peroxide:hydrogen-peroxide oxidoreductase | 2 H2O + dioxygen <=> 2 hydrogen peroxide | intracellular | 1.11.1.21, 1.11.1.6 | Tsp_06941 | -
MNXR61288_i: (2S)-ethylmalonyl-CoA epimerase | (2S)-ethylmalonyl-CoA <=> (S)-ethylmalonyl-CoA | intracellular | 5.1.99.1 | Tsp_10014 | -

Genes: Tsp_00252, Tsp_04483, Tsp_01728, Tsp_08379, Tsp_06165, Tsp_04186, Tsp_04399, Tsp_07787, Tsp_01004, Tsp_07633, Tsp_06538, Tsp_10014, Tsp_04174, Tsp_03170, Tsp_06049, Tsp_06941